One subsystem of AGORA2 Lachnospiraceae nov ERR1022303, a genome-scale metabolic model of Lachnospiraceae nov ERR1022303, version 2.01: 24 reactions and 18 genes.
Reactions are grouped by the subsystem they have in other AGORA2 strains.

- (R)-2,3-Dihydroxy-3-methylpentanoate + Nicotinamide adenine dinucleotide phosphate <=> (R)-3-Hydroxy-3-methyl-2-oxopentanoate + proton + Nicotinamide adenine dinucleotide phosphate - reduced in the cytoplasm. (R)-2,3-Dihydroxy-3-methylpentanoate:NADP+ oxidoreductase (EC 1.1.1.86), encoded by ERR1022303.contigs.RAST.CDS.2483. MetaNetX MNXR83171.
- (S)-2-Aceto-2-hydroxybutanoate <=> (R)-3-Hydroxy-3-methyl-2-oxopentanoate in the cytoplasm. (S)-2-Aceto-2-hydroxybutanoate isomerase (EC 1.1.1.86, 5.4.99.3), encoded by ERR1022303.contigs.RAST.CDS.2483. MetaNetX MNXR76597.
- 2 isobutyryl-CoA(4-) + O2 => 2 2-Methylprop-2-enoyl-CoA + 2 Water in the cytoplasm. acyl-CoA dehydrogenase (Isobutiryl-CoA) (EC 1.3.8.1), encoded by ERR1022303.contigs.RAST.CDS.654 or ERR1022303.contigs.RAST.CDS.1616. MetaNetX MNXR428.
- (R)-2,3-Dihydroxy-3-methylbutanoate => 3-methyl-2-oxobutanoate + Water in the cytoplasm. dihydroxy-acid dehydratase (2,3-dihydroxy-3-methylbutanoate) (EC 4.2.1.9), encoded by ERR1022303.contigs.RAST.CDS.940. MetaNetX MNXR68691.
- 3-Carboxy-3-hydroxy-4-methylpentanoate + Coenzyme A + proton <=> 3-methyl-2-oxobutanoate + Acetyl-CoA + Water in the cytoplasm. 3-methyl-2-oxobutanoate synthase (EC 2.3.3.13, 4.1.3.12), encoded by ERR1022303.contigs.RAST.CDS.1551. MetaNetX MNXR3135.
- 2-Oxoglutarate + L-valine <=> 3-methyl-2-oxobutanoate + L-glutamate in the cytoplasm. Valine Transaminase (EC 2.6.1.42, 2.6.1.6), encoded by ERR1022303.contigs.RAST.CDS.742. KEGG R01214; MetaNetX MNXR96230.
- 2-Oxoglutarate + L-isoleucine <=> 3-methyl-2-oxopentanoate + L-glutamate in the cytoplasm. Isoleucine Transaminase (EC 2.6.1.42), encoded by ERR1022303.contigs.RAST.CDS.742. Rhea 24804; KEGG R02199; MetaNetX MNXR96228.
- 3-methyl-2-oxopentanoate + Coenzyme A + Nicotinamide adenine dinucleotide => 2-methylbutanoyl-CoA(4-) + Carbon dioxide + Nicotinamide adenine dinucleotide - reduced in the cytoplasm. 2-oxoisovalerate dehydrogenase (acylating; 3-methyl-2-oxopentanoate) (EC 1.2.1.25), no gene assigned. MetaNetX MNXR79602.
- 2 2-methylbutanoyl-CoA(4-) + O2 => 2 2-methylcrotonoyl-CoA(4-) + 2 Water in the cytoplasm. (S)-2-methylbutanoyl-CoA:oxygen 2,3-oxidoreductase (EC 1.3.8.1), encoded by ERR1022303.contigs.RAST.CDS.654 or ERR1022303.contigs.RAST.CDS.1616. MetaNetX MNXR79601.
- 2-Oxoglutarate + L-leucine <=> 4-methyl-2-oxopentanoate + L-glutamate in the cytoplasm. Leucine Transaminase (EC 2.6.1.42, 2.6.1.6, 2.6.1.67), encoded by ERR1022303.contigs.RAST.CDS.742. Rhea 18324; KEGG R01090; MetaNetX MNXR96229.
- 4-methyl-2-oxopentanoate + Coenzyme A + Nicotinamide adenine dinucleotide <=> Carbon dioxide + Isovaleryl-CoA + Nicotinamide adenine dinucleotide - reduced in the cytoplasm. 2-oxoisovalerate dehydrogenase (acylating; 4-methyl-2-oxopentaoate) (EC 1.2.1.25), no gene assigned. MetaNetX MNXR3955.
- (R)-2,3-Dihydroxy-3-methylpentanoate => 3-methyl-2-oxopentanoate + Water in the cytoplasm. Dihydroxy-acid dehydratase (2,3-dihydroxy-3-methylpentanoate) (EC 4.2.1.9), encoded by ERR1022303.contigs.RAST.CDS.940. MetaNetX MNXR79704.
- 3-hydroxy-2-methylpropanoate + Nicotinamide adenine dinucleotide => 2-methyl-3-oxopropanoate + proton + Nicotinamide adenine dinucleotide - reduced in the cytoplasm. 3 hydroxyisobutyrate dehydrogenase (EC 1.1.1.31), encoded by ERR1022303.contigs.RAST.CDS.1617. MetaNetX MNXR2960.
- 3-Carboxy-2-hydroxy-4-methylpentanoate + Nicotinamide adenine dinucleotide <=> 3-Carboxy-4-methyl-2-oxopentanoate + proton + Nicotinamide adenine dinucleotide - reduced in the cytoplasm. 3-isopropylmalate dehydrogenase (EC 1.1.1.85), encoded by ERR1022303.contigs.RAST.CDS.941. MetaNetX MNXR3132.
- 3-Carboxy-2-hydroxy-4-methylpentanoate <=> 2-Isopropylmaleate + Water in the cytoplasm. 3-isopropylmalate dehydratase (EC 4.2.1.33), encoded by ERR1022303.contigs.RAST.CDS.331 or ERR1022303.contigs.RAST.CDS.329 or ERR1022303.contigs.RAST.CDS.328 or ERR1022303.contigs.RAST.CDS.330 or ((ERR1022303.contigs.RAST.CDS.329 or ERR1022303.contigs.RAST.CDS.331) and (ERR1022303.contigs.RAST.CDS.328 or ERR1022303.contigs.RAST.CDS.330)). MetaNetX MNXR3134.
- 2-Isopropylmaleate + Water <=> 3-Carboxy-3-hydroxy-4-methylpentanoate in the cytoplasm. 2-isopropylmalate hydratase (EC 4.2.1.33), encoded by ERR1022303.contigs.RAST.CDS.329 or ERR1022303.contigs.RAST.CDS.331 or ERR1022303.contigs.RAST.CDS.328 or ERR1022303.contigs.RAST.CDS.330 or ((ERR1022303.contigs.RAST.CDS.330 or ERR1022303.contigs.RAST.CDS.328) and (ERR1022303.contigs.RAST.CDS.329 or ERR1022303.contigs.RAST.CDS.331)). MetaNetX MNXR3133.
- (R)-2,3-Dihydroxy-3-methylbutanoate + Nicotinamide adenine dinucleotide phosphate <=> (S)-2-Acetolactate + proton + Nicotinamide adenine dinucleotide phosphate - reduced in the cytoplasm. ketol-acid reductoisomerase (2,3-dihydroxy-3-methylbutanoate) (EC 1.1.1.86), encoded by ERR1022303.contigs.RAST.CDS.2483. MetaNetX MNXR69294.
- (S)-2-Acetolactate + Thiamine diphosphate <=> Hydroxy ethyl Thiamin diphosphate + Pyruvate in the cytoplasm. 2-Acetolactate pyruvate-lyase (carboxylating) (EC 2.2.1.6), encoded by (ERR1022303.contigs.RAST.CDS.2482 or ERR1022303.contigs.RAST.CDS.801) and (ERR1022303.contigs.RAST.CDS.939 or ERR1022303.contigs.RAST.CDS.800). MetaNetX MNXR70454.
- 2-Oxobutanoate + Hydroxy ethyl Thiamin diphosphate <=> (S)-2-Aceto-2-hydroxybutanoate + Thiamine diphosphate in the cytoplasm. (S)-2-Aceto-2-hydroxybutanoate pyruvate-lyase (carboxylating) (EC 2.2.1.6), encoded by (ERR1022303.contigs.RAST.CDS.800 or ERR1022303.contigs.RAST.CDS.939) and (ERR1022303.contigs.RAST.CDS.2482 or ERR1022303.contigs.RAST.CDS.801). MetaNetX MNXR79679.
- proton + Pyruvate + Thiamine diphosphate => Carbon dioxide + Hydroxy ethyl Thiamin diphosphate in the cytoplasm. pyruvatethiamin diphosphate acetaldehydetransferase (EC 2.2.1.6), encoded by (ERR1022303.contigs.RAST.CDS.801 or ERR1022303.contigs.RAST.CDS.2482) and (ERR1022303.contigs.RAST.CDS.939 or ERR1022303.contigs.RAST.CDS.800). MetaNetX MNXR73600.
- (S)-2-Acetolactate <=> 2-Oxo-3-hydroxyisovalerate in the cytoplasm. (S)-2-Acetolactate isomerase (EC 5.4.99.3, 1.1.1.86), encoded by ERR1022303.contigs.RAST.CDS.2483. MetaNetX MNXR74397.
- (R)-2,3-Dihydroxy-3-methylbutanoate + Nicotinamide adenine dinucleotide phosphate <=> 2-Oxo-3-hydroxyisovalerate + proton + Nicotinamide adenine dinucleotide phosphate - reduced in the cytoplasm. ketol-acid reductoisomerase (2,3-dihydroxy-3-methylbutanoate) (EC 1.1.1.86), encoded by ERR1022303.contigs.RAST.CDS.2483. MetaNetX MNXR74267.
- 2-methylacetoacetyl-CoA(4-) + Coenzyme A => Acetyl-CoA + Propanoyl-CoA in the cytoplasm. 2-Methylacetyl-CoA thiolase (EC 2.3.1.16), encoded by ERR1022303.contigs.RAST.CDS.1619. MetaNetX MNXR342.
- Coenzyme A + Nicotinamide adenine dinucleotide + Propanal => proton + Nicotinamide adenine dinucleotide - reduced + Propanoyl-CoA in the cytoplasm. methylmalonate-semialdehyde dehydrogenase (propanol) (EC 1.2.1.27), encoded by ERR1022303.contigs.RAST.CDS.2799. MetaNetX MNXR3606.

Subsystem: Valine, leucine, and isoleucine metabolism